MapMan bin: Multi-process regulation > RAM (Regulation of Ace2 and Morphogenesis) signalling > scaffold component (FRY)
Species: Tripterygium wilfordii
Database: MapMan bin assignment (PLAZA 5.0)
Identifier: 27.12.5
Parent bin: Multi-process regulation > RAM (Regulation of Ace2 and Morphogenesis) signalling

Genes assigned to this bin (1):
- TWI60G0296
